TRNA-queuosine biosynthesis in Rodentibacter ratti

Class: tRNA modification. Proteins placed by automatic annotation (unreviewed entries).

Member: preQ1 synthase (EC 1.7.1.13). Genes: queF (BKG92_09685, A0A1V3KV30)
  7-aminomethyl-7-carbaguanine + 2 NADP(+) = 7-cyano-7-carbaguanine + 2 NADPH + 3 H(+) [RHEA:13409]
Member: tRNA-guanosine(34) preQ1 transglycosylase (EC 2.4.2.29). Genes: tgt (BKG92_01960, A0A1V3L2K5)
  7-aminomethyl-7-carbaguanine + guanosine(34) in tRNA = 7-aminomethyl-7-carbaguanosine(34) in tRNA + guanine [RHEA:24104]
Member: S-adenosylmethionine:tRNA ribosyltransferase-isomerase (EC 2.4.99.17). Genes: queA (BKG92_01965, A0A1V3L1H5)
  7-aminomethyl-7-carbaguanosine(34) in tRNA + S-adenosyl-L-methionine = epoxyqueuosine(34) in tRNA + adenine + L-methionine + 2 H(+) [RHEA:32155]
Member: epoxyqueuosine reductase (EC 1.17.99.6). Genes: queH (BKG92_03820, A0A1V3L1B5)
  epoxyqueuosine(34) in tRNA + AH2 = queuosine(34) in tRNA + A + H2O [RHEA:32159]
